4-amino-2-methyl-5-diphosphomethylpyrimidine biosynthesis

Organism: Carica papaya
Source: PapayaCyc enzyme list, placed on PMN pathways by enzyme name (computationally predicted pathway/genome database)

Reactions in order:
1. S-adenosyl-L-methionine + 5-amino-1-(5-phospho-β-D-ribosyl)imidazole => 4-amino-2-methyl-5-(phosphooxymethyl)pyrimidine + 5'-deoxyadenosine + L-methionine + formate + carbon monoxide + 3 H+ (EC 4.1.99.17; PYRIMSYN1-RXN)
   enzyme: phosphomethylpyrimidine synthase, encoded by EVM.TU.SUPERCONTIG_112.53
2. 4-amino-2-methyl-5-(phosphooxymethyl)pyrimidine + ATP => 4-amino-2-methyl-5-(diphosphooxymethyl)pyrimidine + ADP (EC 2.7.4.7; PYRIMSYN3-RXN)
   enzyme: phosphomethylpyrimidine kinase, encoded by EVM.TU.SUPERCONTIG_31.102, EVM.TU.SUPERCONTIG_31.106, EVM.TU.SUPERCONTIG_31.109, evm.TU.contig_34456.1

Genes (5): EVM.TU.SUPERCONTIG_112.53, EVM.TU.SUPERCONTIG_31.102, EVM.TU.SUPERCONTIG_31.106, EVM.TU.SUPERCONTIG_31.109, evm.TU.contig_34456.1

Identifier: PWY-6890
Synonyms: HMP-PP biosynthesis
Pathway class: 4-amino-2-methyl-5-diphosphomethylpyrimidine biosynthesis
Part of: superpathway of thiamine diphosphate biosynthesis III (eukaryotes)
Linked pathways: 5-amino-1-(5-phospho-β-D-ribosyl)imidazole -> 5-Aminoimidazole Ribonucleotide Biosynthesis; 4-amino-2-methyl-5-(diphosphooxymethyl)pyrimidine -> thiamine diphosphate biosynthesis I (E. coli); 5-amino-1-(5-phospho-β-D-ribosyl)imidazole -> 5-aminoimidazole ribonucleotide biosynthesis I -> 5-aminoimidazole ribonucleotide biosynthesis II; 4-amino-2-methyl-5-(diphosphooxymethyl)pyrimidine -> thiamine diphosphate biosynthesis I (E. coli)
Evidence in the reference record: experimental

Summary (from the reference record of this pathway):
General Background Thiamin diphosphate, also known as vitamin B1, is known to play a fundamental role in energy metabolism. It is an essential cofactor for a variety of enzymes such as transketolase, pyruvate dehydrogenase, pyruvate decarboxylase, and α-ketoglutarate dehydrogenase [PMID 15326535]. Its discovery followed from the original early research on the anti-beriberi factor found in rice bran. Beriberi, a neurological disease, was particularly prevalent in Asia, where the refining of rice resulted in the removal of the thiamin-containing husk. Thiamin is synthesized de novo by microorganisms, plants and some lower eukaryotes (e.g. Plasmodium), but not by higher eukaryotes, which must obtain it through their diet. Thiamin biosynthesis is composed of the separate formation of the pyrimidine and thiazole moieties, which are subsequently coupled to form thiamine phosphate (see for example thiamine diphosphate biosynthesis II (Bacillus)). About This Pathway This pathway describes the synthesis of the pyrimidine moiety of thiamin. Starting with 5-amino-1-(5-phospho-β-D-ribosyl)imidazole, an intermdiate in purine biosynthesis, two enzymatic steps, catalyzed by ThiC and ThiD, produce 4-amino-2-methyl-5-(diphosphomethyl)pyrimidine. The first reaction is one of the most complicated rearrangement reactions known. The ThiC enzyme belongs to the radical SAM family, all members of which utilize S-adenosyl-L-methionine (SAM) to generate an 5'-deoxyadenosyl radical that in turn serves as an oxidant for a wide variety of enzymatic reactions [PMID 18953358]. The first stage of catalysis is the reduction of SAM to produce L-methionine and a 5-deoxyadenosyl radical, which is generated at the active site. The radical reacts directly with the substrate to catalyze a complex rearrangement reaction that includes two iterative hydrogen atom abstractions (which necessitates the regeneration of the radical following the first abstraction). C1' and C3' of the substrate, which are not inorporated into the product, are converted to formate and carbon monoxide, respectively [PMID 20886485]. The second enzyme, ThiD, is a simple kinase. It is a bifunctional enzyme, and can also phosphorylate 4-amino-2-methyl-5-pyrimidinemethanol, as a part of a thiamin salvage pathway (see thiamine salvage II) [PMID 14973012].
